Ascorbate and aldarate metabolism - Bombus vosnesenskii (yellow-faced bumblebee)
KEGG pathway bvk00053
Organism: Bombus vosnesenskii (yellow-faced bumblebee) (Eukaryotes > Animals > Insects > Hymenoptera)
The steps and any description are KEGG's general ones. This genome's genes are matched to them by orthology.
Class: Metabolism > Carbohydrate metabolism

Ascorbate biosynthesis, animals, glucose-1P => ascorbate (module M00129, partly present)
(1) D-Glucose 1-phosphate => UDP-glucose. UTP + D-Glucose 1-phosphate <=> Diphosphate + UDP-glucose (R00289, EC 2.7.7.9). Catalysed by UTP--glucose-1-phosphate uridylyltransferase: UGP (117236522).
(2) UDP-glucose => UDP-glucuronate. UDP-glucose + H2O + 2 NAD+ <=> UDP-glucuronate + 2 NADH + 2 H+ (R00286, EC 1.1.1.22). Catalysed by UDPglucose 6-dehydrogenase: sgl (117242007).
(3) UDP-glucuronate <=> beta-D-Glucuronoside. UDP-glucuronate + ROH <=> UDP + beta-D-Glucuronoside (R01383, EC 2.4.1.17). Catalysed by glucuronosyltransferase: 117231400, 117231401, 117231402, 117232335, 117233074, 117233801, 117241042.
(4) beta-D-Glucuronoside => D-Glucuronate. H2O + beta-D-Glucuronoside <=> D-Glucuronate + Alcohol (R01478, EC 3.2.1.31). Catalysed by beta-glucuronidase: 117234039.
(5) D-Glucuronate <=> L-Gulonate. L-Gulonate + NADP+ <=> D-Glucuronate + NADPH + H+ (R01481, EC 1.1.1.2). Catalysed by alcohol dehydrogenase (NADP+): 117232565, 117243004.
(6) L-Gulonate <=> L-Gulono-1,4-lactone. L-Gulono-1,4-lactone + H2O <=> L-Gulonate (R02933, EC 3.1.1.17). Catalysed by gluconolactonase: 117236558, 117236559.
(7) L-Gulono-1,4-lactone => Ascorbate. Reaction R03184 then R00647 or R10053. No gene is listed for this step.

Further reactions
* myo-Inositol => D-Glucuronate. myo-Inositol + Oxygen <=> D-Glucuronate + H2O (R01184, EC 1.13.99.1). Catalysed by inositol oxygenase: Miox (117237723).
* UDP-glucuronate => D-Glucuronate. UDP-glucuronate + H2O <=> UDP + D-Glucuronate (R08615, EC 2.4.1.17). Catalysed by glucuronosyltransferase: 117231400, 117231401, 117231402, 117232335, 117233074, 117233801, 117241042.
* D-Glucuronolactone <=> D-Glucarate. D-Glucuronolactone + NAD+ + 2 H2O <=> D-Glucarate + NADH + H+ (R02957, EC 1.2.1.3). Catalysed by aldehyde dehydrogenase (NAD+): Aldh (117240084), 117242272; aldehyde dehydrogenase family 7 member A1: Aldh7A1 (117232657).
* 2,5-Dioxopentanoate <=> 2-Oxoglutarate. 2,5-Dioxopentanoate + NADP+ + H2O <=> 2-Oxoglutarate + NADPH + H+ (R00264, EC 1.2.1.3). Catalysed by aldehyde dehydrogenase (NAD+): Aldh, 117242272.
